One subsystem of AGORA2 Bifidobacterium longum ERR2221409, a genome-scale metabolic model of Bifidobacterium longum ERR2221409, version 2.01: 19 reactions and 16 genes.

reaction | equation | compartment | EC | gene rule | PMID
Deoxyribokinase | ATP + 2-deoxy-D-ribose -> 2-deoxy-D-ribose 5-phosphate(2-) + ADP + proton | cytosol | 2.7.1.15 | ERR2221409.contigs.RAST.CDS.1650 or ERR2221409.contigs.RAST.CDS.840 | -
Sedoheptulose 1,7-bisphosphate D-glyceraldehyde-3-phosphate-lyase | Sedoheptulose 1,7-bisphosphate <-> Dihydroxyacetone phosphate + D-Erythrose 4-phosphate | cytosol | 4.1.2.13 | ERR2221409.contigs.RAST.CDS.227 | -
Transaldolase | Glyceraldehyde 3-phosphate + Sedoheptulose 7-phosphate <-> D-Erythrose 4-phosphate + D-Fructose 6-phosphate | cytosol | 2.2.1.2 | ERR2221409.contigs.RAST.CDS.214 | -
Transketolase | D-Erythrose 4-phosphate + D-xylulose 5-phosphate(2-) <-> D-Fructose 6-phosphate + Glyceraldehyde 3-phosphate | cytosol | 2.2.1.1 | ERR2221409.contigs.RAST.CDS.215 | -
Transketolase | alpha-D-Ribose 5-phosphate + D-xylulose 5-phosphate(2-) <-> Glyceraldehyde 3-phosphate + Sedoheptulose 7-phosphate | cytosol | 2.2.1.1 | ERR2221409.contigs.RAST.CDS.215 | -
beta-D-Glucose-6-phosphateNADP+ 1-oxoreductase | beta-D-glucose 6-phosphate + Nicotinamide adenine dinucleotide phosphate <-> 6-phospho-D-glucono-1,5-lactone + proton + Nicotinamide adenine dinucleotide phosphate - reduced | cytosol | 1.1.1.49 | ERR2221409.contigs.RAST.CDS.1558 | -
6-Phosphogluconolactonase | 6-phospho-D-glucono-1,5-lactone + Water -> 6-Phospho-D-gluconate + proton | cytosol | 3.1.1.31 | ERR2221409.contigs.RAST.CDS.1556 | -
Phosphogluconate Dehydrogenase | 6-Phospho-D-gluconate + Nicotinamide adenine dinucleotide phosphate -> Carbon dioxide + Nicotinamide adenine dinucleotide phosphate - reduced + D-ribulose 5-phosphate(2-) | cytosol | 1.1.1.351, 1.1.1.44 | ERR2221409.contigs.RAST.CDS.1555 | -
Ribulose 5-Phosphate 3-Epimerase | D-ribulose 5-phosphate(2-) <-> D-xylulose 5-phosphate(2-) | cytosol | 5.1.3.1 | ERR2221409.contigs.RAST.CDS.393 | -
D-Xylulose 5-phosphate D-glyceraldehyde-3-phosphate-lyase | hydrogenphosphate + D-xylulose 5-phosphate(2-) -> Acetyl phosphate + Glyceraldehyde 3-phosphate + Water | cytosol | 4.1.2.22 | ERR2221409.contigs.RAST.CDS.1380 | -
Ribose-5-Phosphate Isomerase | alpha-D-Ribose 5-phosphate <-> D-ribulose 5-phosphate(2-) | cytosol | 5.3.1.6 | ERR2221409.contigs.RAST.CDS.950 | -
phosphogluconate dehydrogenase, NAD-dependent | 6-Phospho-D-gluconate + Nicotinamide adenine dinucleotide -> Carbon dioxide + Nicotinamide adenine dinucleotide - reduced + D-ribulose 5-phosphate(2-) | cytosol | - | ERR2221409.contigs.RAST.CDS.1555 | -
glucose 6-phosphate dehydrogenase | D-Glucose 6-phosphate + Nicotinamide adenine dinucleotide phosphate -> 6-phospho-D-glucono-1,5-lactone + proton + Nicotinamide adenine dinucleotide phosphate - reduced | cytosol | - | ERR2221409.contigs.RAST.CDS.1558 | -
gluconokinase | ATP + D-gluconate -> 6-Phospho-D-gluconate + ADP + proton | cytosol | 2.7.1.12 | ERR2221409.contigs.RAST.CDS.1469 | -
Ribokinase | ATP + D-ribose -> ADP + proton + alpha-D-Ribose 5-phosphate | cytosol | 2.7.1.15 | ERR2221409.contigs.RAST.CDS.840 or ERR2221409.contigs.RAST.CDS.1650 | -
Phosphoribosylpyrophosphate Synthetase | ATP + alpha-D-Ribose 5-phosphate <-> AMP + proton + 5-Phospho-alpha-D-ribose 1-diphosphate | cytosol | 2.7.6.1 | ERR2221409.contigs.RAST.CDS.88 or ERR2221409.contigs.RAST.CDS.1581 | -
D-Ribulokinase | ATP + D-ribulose -> ADP + proton + D-ribulose 5-phosphate(2-) | cytosol | 2.7.1.47 | ERR2221409.contigs.RAST.CDS.1709 | -
L-ribulokinase (L-ribulose) | ATP + L-Ribulose -> ADP + proton + L-Ribulose 5-phosphate | cytosol | 2.7.1.16 | ERR2221409.contigs.RAST.CDS.1709 | -
Xylulokinase | ATP + D-xylulose -> ADP + proton + D-xylulose 5-phosphate(2-) | cytosol | 2.7.1.17 | ERR2221409.contigs.RAST.CDS.1046 | -

Genes: ERR2221409.contigs.RAST.CDS.1650, ERR2221409.contigs.RAST.CDS.840, ERR2221409.contigs.RAST.CDS.227, ERR2221409.contigs.RAST.CDS.1558, ERR2221409.contigs.RAST.CDS.1555, ERR2221409.contigs.RAST.CDS.1469, ERR2221409.contigs.RAST.CDS.1556, ERR2221409.contigs.RAST.CDS.88, ERR2221409.contigs.RAST.CDS.1581, ERR2221409.contigs.RAST.CDS.1709, ERR2221409.contigs.RAST.CDS.393, ERR2221409.contigs.RAST.CDS.950, ERR2221409.contigs.RAST.CDS.214, ERR2221409.contigs.RAST.CDS.215, ERR2221409.contigs.RAST.CDS.1380, ERR2221409.contigs.RAST.CDS.1046

Subsystem: Pentose phosphate pathway